L-lysine biosynthesis via DAP pathway in Knoellia sinensis KCTC 19936

Class: Amino-acid biosynthesis. Proteins placed by automatic annotation (unreviewed entries).

Sub-pathway: (S)-tetrahydrodipicolinate from L-aspartate
Step 1 of 4: aspartate kinase (EC 2.7.2.4). Genes: N802_09205 (A0A0A0J3R9)
  L-aspartate + ATP = 4-phospho-L-aspartate + ADP [RHEA:23776]
Step 2 of 4: aspartate-semialdehyde dehydrogenase (EC 1.2.1.11). Genes: asd (N802_00615, A0A0A0JBT7)
  L-aspartate 4-semialdehyde + phosphate + NADP(+) = 4-phospho-L-aspartate + NADPH + H(+) [RHEA:24284]
Step 3 of 4: 4-hydroxy-tetrahydrodipicolinate synthase (EC 4.3.3.7). Genes: dapA (N802_00965, A0A0A0JF55)
  L-aspartate 4-semialdehyde + pyruvate = (2S,4S)-4-hydroxy-2,3,4,5-tetrahydrodipicolinate + H2O + H(+) [RHEA:34171]
Step 4 of 4: 4-hydroxy-tetrahydrodipicolinate reductase (EC 1.17.1.8). Genes: dapB (N802_01005, A0A0A0JBB1)
  (S)-2,3,4,5-tetrahydrodipicolinate + NAD(+) + H2O = (2S,4S)-4-hydroxy-2,3,4,5-tetrahydrodipicolinate + NADH + H(+) [RHEA:35323]
  (S)-2,3,4,5-tetrahydrodipicolinate + NADP(+) + H2O = (2S,4S)-4-hydroxy-2,3,4,5-tetrahydrodipicolinate + NADPH + H(+) [RHEA:35331]

Sub-pathway: LL-2,6-diaminopimelate from (S)-tetrahydrodipicolinate (succinylase route)
Step 1 of 3: 2,3,4,5-tetrahydropyridine-2,6-dicarboxylate N-succinyltransferase (EC 2.3.1.117). Genes: dapD (N802_07550, A0A0A0J8D6)
  (S)-2,3,4,5-tetrahydrodipicolinate + succinyl-CoA + H2O = (S)-2-succinylamino-6-oxoheptanedioate + CoA [RHEA:17325]

Sub-pathway: DL-2,6-diaminopimelate from LL-2,6-diaminopimelate
Step 1 of 1: diaminopimelate epimerase (EC 5.1.1.7). Genes: dapF (N802_00820, A0A0A0JBW6)
  (2S,6S)-2,6-diaminopimelate = meso-2,6-diaminopimelate [RHEA:15393]

Sub-pathway: L-lysine from DL-2,6-diaminopimelate
Step 1 of 1: diaminopimelate decarboxylase (EC 4.1.1.20). Genes: lysA (N802_02465, A0A0A0JCM3)
  meso-2,6-diaminopimelate + H(+) = L-lysine + CO2 [RHEA:15101]
